Coenzyme A biosynthesis in Actinomyces respiraculi

Class: Cofactor biosynthesis. Proteins placed by automatic annotation (unreviewed entries).

Sub-pathway: CoA from (R)-pantothenate
Step 1 of 5: pantothenate kinase (EC 2.7.1.33). Genes: coaA (ID810_09405, A0A7T0LJR4)
  (R)-pantothenate + ATP = (R)-4'-phosphopantothenate + ADP + H(+) [RHEA:16373]
Step 3 of 5: phosphopantothenoylcysteine decarboxylase (EC 4.1.1.36); phosphopantothenate--cysteine ligase (CTP) (EC 6.3.2.5). Genes: coaBC (ID810_06080, A0A7T0LJC7)
  N-[(R)-4-phosphopantothenoyl]-L-cysteine + H(+) = (R)-4'-phosphopantetheine + CO2 [RHEA:16793]
  (R)-4'-phosphopantothenate + L-cysteine + CTP = N-[(R)-4-phosphopantothenoyl]-L-cysteine + CMP + diphosphate + H(+) [RHEA:19397]
Step 4 of 5: pantetheine-phosphate adenylyltransferase (EC 2.7.7.3). Genes: coaD (ID810_07795, A0A7T0LMS6)
  (R)-4'-phosphopantetheine + ATP + H(+) = 3'-dephospho-CoA + diphosphate [RHEA:19801]
Step 5 of 5: dephospho-CoA kinase (EC 2.7.1.24). Genes: coaE (ID810_06625, A0A7T0LMN6)
  3'-dephospho-CoA + ATP = ADP + CoA + H(+) [RHEA:18245]
